Alanine, aspartate and glutamate metabolism in Natronomonas pharaonis DSM 2160
Subsystem of KBase model GCF_000026045.1, a genome-scale metabolic model of Natronomonas pharaonis DSM 2160. It holds 12 reactions and 16 genes.
The model file names no subsystems; reactions are grouped by the subsystem or pathway that their identifiers have in BiGG, VMH, KEGG or MetaCyc, so a group may be only a fragment of its pathway.

- L-Alanine + Glyoxalate ⇌ Pyruvate + Glycine in the cytosol. L-Alanine:glyoxylate aminotransferase (EC 2.6.1.44), encoded by NP_RS06355.
- H2O + O2 + L-Aspartate → NH3 + H2O2 + Oxaloacetate in the cytosol. L-Aspartic acid:oxygen oxidoreductase (deaminating) (EC 1.4.3.16, 1.4.3.2), encoded by NP_RS05965.
- 2-Oxoglutarate + L-Aspartate ⇌ L-Glutamate + Oxaloacetate in the cytosol. L-Aspartate:2-oxoglutarate aminotransferase (EC 2.6.1.1), encoded by NP_RS02070 and NP_RS10885 and NP_RS09950 and NP_RS04150.
- L-Glutamine + D-fructose-6-phosphate ⇌ L-Glutamate + D-Glucosamine phosphate in the cytosol. L-glutamine:D-fructose-6-phosphate isomerase (deaminating) (EC 2.6.1.16), encoded by glmS [NP_RS11475] and glmS [NP_RS05885].
- H2O + NAD + L-Glutamate ⇌ NADH + NH3 + 2-Oxoglutarate + H+ in the cytosol. L-Glutamate:NAD+ oxidoreductase (deaminating) (EC 1.4.1.2, 1.4.1.3, 1.4.1.4), encoded by gdhB [NP_RS04485].
- H2O + NADP + L-Glutamate ⇌ NADPH + NH3 + 2-Oxoglutarate + H+ in the cytosol. L-Glutamate:NADP+ oxidoreductase (deaminating) (EC 1.4.1.3, 1.4.1.4), encoded by gdhB [NP_RS04485] and NP_RS03950 and NP_RS13625.
- NADP + 2 L-Glutamate ⇌ NADPH + 2-Oxoglutarate + L-Glutamine + H+ in the cytosol. L-Glutamate:NADP+ oxidoreductase (transaminating) (EC 1.4.1.13), encoded by gltB [NP_RS04455].
- H2O + ATP + L-Aspartate + L-Glutamine → PPi + AMP + L-Glutamate + 2 H+ + L-Asparagine in the cytosol. L-aspartate:L-glutamine amido-ligase (AMP-forming) (EC 6.3.5.4), encoded by NP_RS07365.
- ATP + NH3 + L-Glutamate → ADP + Phosphate + L-Glutamine + H+ in the cytosol. L-Glutamate:ammonia ligase (ADP-forming) (EC 6.3.1.2), encoded by glnA [NP_RS00195] and glnA [NP_RS10815].
- H2O + L-Asparagine → NH3 + L-Aspartate in the cytosol. L-Asparagine amidohydrolase (EC 3.5.1.1, 3.5.1.38), encoded by NP_RS06005.
- ATP + L-Aspartate + Citrulline ⇌ PPi + AMP + 2 H+ + L-Argininosuccinate in the cytosol. L-Citrulline:L-aspartate ligase (AMP-forming) (EC 6.3.4.5), encoded by NP_RS12920.
- L-Argininosuccinate ⇌ L-Arginine + Fumarate in the cytosol. 2-(Nomega-L-arginino)succinate arginine-lyase (fumarate-forming) (EC 4.3.2.1), encoded by argH [NP_RS12925].